Glycerophospholipid metabolism in Thermomonospora cellulosilytica

Class: Membrane lipid metabolism. Proteins placed by automatic annotation (unreviewed entries).

Member: glycerol-3-phosphate dehydrogenase [NAD(P)(+)] (EC 1.1.1.94); glycerol-3-phosphate dehydrogenase (NAD(+)) (EC 1.1.1.8). Genes: gpsA (HNR21_006037, A0A7W3RCC2)
  sn-glycerol 3-phosphate + NAD(+) = dihydroxyacetone phosphate + NADH + H(+) [RHEA:11092]
  sn-glycerol 3-phosphate + NADP(+) = dihydroxyacetone phosphate + NADPH + H(+) [RHEA:11096]
